# beta-Lactam resistance - Neisseria dentiae
KEGG pathway ndn01501
Organism: Neisseria dentiae (Prokaryotes > Bacteria > Betaproteobacteria > Neisseria)
The steps and any description are KEGG's general ones. This genome's genes are matched to them by orthology.
Class: Human Diseases > Drug resistance: antimicrobial

The beta-lactam antibiotics are the most widely used group of antibiotics, which exert their effect by interfering with the structural crosslinking of peptidoglycans in bacterial cell walls. Over the past decades, a rapid increase in the number of beta-lactam-resistant clinical isolates is observed. Bacterial resistance to beta-lactam antibiotics can be achieved by any of the following strategies: producing inactivating enzymes called beta-lactamases, altering the beta-lactam targets of penicillin-binding proteins (PBPs), reducing transport of beta-lactams into the periplasmic space via changes in porins, and using the mechanisms for exclusion of beta-lactams by way of efflux pumps. Resistance may result from intrinsic properties of organisms, through gene mutations, and through plasmid- and transposon-specified genes.

Interactions and regulation (reference wiring, genes placed by orthology)
- H3L92_09390 [porB] activates beta-Lactam antibiotics.
- beta-Lactam antibiotics inhibits H3L92_09935 [mrcA], mrdA, H3L92_11140 [ftsI] and the complex of H3L92_01355 [acrB] + H3L92_01350 [acrA] + H3L92_00330 [tolC]/H3L92_01360 [oprM]/H3L92_12915 [oprM].
- beta-Lactam antibiotics indirectly activates H3L92_09905 [ampG] and oppB group (oppB, oppC, oppD, oppF, H3L92_09250 [oppA]).
- oppB group indirectly activates nagZ.
- H3L92_09905 [ampG] indirectly activates nagZ.

Genes
- H3L92_09390: porin [K18133]
- H3L92_09905: MFS transporter [K08218]
- nagZ (H3L92_05905): beta-N-acetylhexosaminidase [K01207; EC 3.2.1.52]
- H3L92_09250: oligopeptide ABC transporter substrate-binding protein OppA [K15580]
- oppB (H3L92_10355): oligopeptide ABC transporter permease OppB [K15581]
- oppC (H3L92_10360): oligopeptide ABC transporter permease OppC [K15582]
- oppD (H3L92_10365): oligopeptide ABC transporter ATP-binding protein OppD [K15583]
- oppF (H3L92_10370): murein tripeptide/oligopeptide ABC transporter ATP binding protein OppF [K10823]
- H3L92_01350: efflux RND transporter periplasmic adaptor subunit [K03585]
- H3L92_01355: efflux RND transporter permease subunit [K18138]
- H3L92_01360: efflux transporter outer membrane subunit [K18139]
- H3L92_12915: efflux transporter outer membrane subunit [K18139]
- H3L92_00330: TolC family protein [K12340]
- H3L92_09935: penicillin-binding protein 1A [K05366; EC 2.4.99.28, 3.4.16.4]
- mrdA (H3L92_05420): penicillin-binding protein 2 [K05515; EC 3.4.16.4]
- H3L92_11140: penicillin-binding protein 2 [K03587; EC 3.4.16.4]
